AGORA2 Leuconostoc mesenteroides subsp mesenteroides ATCC 8293: genome-scale metabolic model of Leuconostoc mesenteroides subsp mesenteroides ATCC 8293 (version 2.01)
AGORA2 reconstructs the metabolism of human-associated microbes: drafts from KBase/ModelSEED refined with the DEMETER pipeline (Heinken et al. 2023, PMID 36658342).

The model has 1395 reactions, 1404 metabolites and 978 genes. Metabolites by compartment: cytoplasm 1259, extracellular 145.
Reactions are grouped by the subsystem they have in other AGORA2 strains.

Subsystems (reactions, genes):
- Glycerophospholipid metabolism: 167, 34
- Exchange/demand reaction: 161, 115
- Transport, extracellular: 149, 107
- Fatty acid synthesis: 103, 6
- Nucleotide interconversion: 58, 40
- Cell wall biosynthesis: 51, 27
- Glycolysis/gluconeogenesis: 30, 27
- Xenobiotics metabolism: 30, 25
- Arginine and proline metabolism: 25, 23
- Methionine and cysteine metabolism: 23, 23
- Folate metabolism: 23, 19
- Ubiquinone and other terpenoid-quinone biosynthesis: 22, 11
- Valine, leucine, and isoleucine metabolism: 19, 14
- Pentose phosphate pathway: 19, 22
- Pyruvate metabolism: 18, 22
- Peptide metabolism: 18, 2
- Flavonoid, isoflavonoid, and polyphenol metabolism: 16, 10
- Starch and sucrose metabolism: 16, 12
- Tryptophan metabolism: 15, 14
- Glycine, serine, alanine, and threonine metabolism: 15, 15
- Pentose and glucuronate interconversions: 14, 20
- Fructose and mannose metabolism: 14, 13
- Histidine metabolism: 14, 13
- Vitamin B6 metabolism: 13, 6
- Miscellaneous: 13, 12
- Galactose metabolism: 12, 12
- Vitamin B12 metabolism: 12, 2
- Vitamin B2 metabolism: 12, 10
- Phenylalanine metabolism: 12, 15
- Purine synthesis: 11, 11
- NAD metabolism: 11, 9
- Lysine metabolism: 10, 11
- CoA synthesis: 10, 10
- Tyrosine metabolism: 10, 25
- Aminosugar metabolism: 10, 7
- Respiration: 10, 13
- Thiamine metabolism: 10, 17
- Glutathione metabolism: 9, 8
- Pyrimidine catabolism: 8, 9
- Propanoate metabolism: 8, 8
- Alanine and aspartate metabolism: 8, 11
- Pyrimidine synthesis: 8, 15
- Terpenoid backbone biosynthesis: 8, 5
- Squalene and cholesterol synthesis: 7, 10
- Heme synthesis: 7, 2
- Butanoate metabolism: 6, 10
- Purine catabolism: 6, 9
- Plant polysaccharide degradation: 6, 7
- Urea cycle: 6, 5
- Sphingolipid metabolism: 6, 8
- Glutamate metabolism: 6, 11
- Biotin metabolism: 6, 11
- N-glycan degradation: 6, 9
- Lipopolysaccharide biosynthesis: 6, 6
- Beta-alanine metabolism: 5, 6
- Sulfur metabolism: 5, 9
- Nucleotide salvage pathway: 5, 5
- Inositol phosphate metabolism: 5, 3
- Citric acid cycle: 5, 3
- Cholesterol metabolism: 5, 4
- O-glycan degradation: 5, 5
- Glyoxylate and dicarboxylate metabolism: 4, 3
- Fatty acid oxidation: 4, 6
- Vitamin A metabolism: 4, 5
- Reactions with no subsystem: 3, 1
- Toluene degradation: 3, 3
- Others: 3, 4
- Nucleotide sugar metabolism: 3, 4
- Selenoamino acid metabolism: 3, 3
- Benzoate degradation: 2, 3
- Aminobenzoate degradation: 2, 3
- Ascorbate and aldarate metabolism: 2, 2
- Atrazine degradation: 2, 1
- C5-branched dibasic acid metabolism: 2, 3
- Drug metabolism: 2, 2
- Bile acid metabolism: 2, 1
- tRNA Charging: 2, 1
- Histone phosphorylation: 2, 3
- Limonene and pinene degradation: 2, 1
- Xylene degradation: 1, 2
- Methane metabolism: 1, 1
- Zeatin biosynthesis: 1, 1
- Nicotine degradation: 1, 1
- Heparan sulfate degradation: 1, 2
- Geraniol degradation: 1, 1
- Glycosphingolipid metabolism: 1, 3
- Arachidonic acid metabolism: 1, 1
- Biosynthesis of siderophore group nonribosomal peptides: 1, 1
- Primary amine metabolism: 1, 1
- Naphthalene degradation: 1, 2
- Unassigned: 1, 2
- Cyanoamino acid metabolism: 1, 1
- Oxidative phosphorylation: 1, 1
- Lipoate metabolism: 1, 1
- Carbon fixation in photosynthetic organisms: 1, 2
- Isoquinoline alkaloid biosynthesis: 1, 1
- ROS detoxification: 1, 1
- CoA catabolism: 1, 1
- Bile acid synthesis: 1, 3